Pantothenate and CoA biosynthesis - Sphingopyxis sp. J-6
KEGG pathway spjj00770
Organism: Sphingopyxis sp. J-6 (Prokaryotes > Bacteria > Alphaproteobacteria > Sphingopyxis)
The steps and any description are KEGG's general ones. This genome's genes are matched to them by orthology.
Class: Metabolism > Metabolism of cofactors and vitamins

Coenzyme A biosynthesis, pantothenate => CoA (module M00120, complete in this genome):
1. Pantothenate => D-4'-Phosphopantothenate. ATP + Pantothenate <=> ADP + D-4'-Phosphopantothenate (R03018, EC 2.7.1.33). Catalysed by type III pantothenate kinase: V6U71_10260.
2. D-4'-Phosphopantothenate => (R)-4'-Phosphopantothenoyl-L-cysteine. CTP + D-4'-Phosphopantothenate + L-Cysteine <=> CMP + Diphosphate + (R)-4'-Phosphopantothenoyl-L-cysteine (R04231, EC 6.3.2.5). Catalysed by phosphopantothenoylcysteine decarboxylase / phosphopantothenate---cysteine ligase: coaBC (V6U71_22005).
3. (R)-4'-Phosphopantothenoyl-L-cysteine => Pantetheine 4'-phosphate. (R)-4'-Phosphopantothenoyl-L-cysteine <=> Pantetheine 4'-phosphate + CO2 (R03269, EC 4.1.1.36). Catalysed by phosphopantothenoylcysteine decarboxylase / phosphopantothenate---cysteine ligase: coaBC.
4. Pantetheine 4'-phosphate <=> Dephospho-CoA. ATP + Pantetheine 4'-phosphate <=> Diphosphate + Dephospho-CoA (R03035, EC 2.7.7.3). Catalysed by pantetheine-phosphate adenylyltransferase: coaD (V6U71_01600).
5. Dephospho-CoA => CoA. ATP + Dephospho-CoA <=> ADP + CoA (R00130, EC 2.7.1.24). Catalysed by dephospho-CoA kinase: coaE (V6U71_20020).

Pantothenate biosynthesis, valine/L-aspartate => pantothenate (module M00119, partly present):
1. L-Valine <=> 3-Methyl-2-oxobutanoic acid. L-Valine + 2-Oxoglutarate <=> 3-Methyl-2-oxobutanoic acid + L-Glutamate (R01214, EC 2.6.1.42). Catalysed by branched-chain amino acid aminotransferase: V6U71_12420.
2. 3-Methyl-2-oxobutanoic acid => 2-Dehydropantoate. 5,10-Methylenetetrahydrofolate + 3-Methyl-2-oxobutanoic acid + H2O <=> Tetrahydrofolate + 2-Dehydropantoate (R01226, EC 2.1.2.11). Catalysed by 3-methyl-2-oxobutanoate hydroxymethyltransferase: panB (V6U71_01525).
3. 2-Dehydropantoate <=> (R)-Pantoate. Reaction R02472. No gene is listed for this step.
4. New starting compound: L-Aspartate => beta-Alanine. Reaction R00489. No gene is listed for this step.
5. (R)-Pantoate + beta-Alanine => Pantothenate. ATP + (R)-Pantoate + beta-Alanine <=> AMP + Diphosphate + Pantothenate (R02473, EC 6.3.2.1). Catalysed by pantoate--beta-alanine ligase: panC (V6U71_20390).

Further reactions:
* 3-Aminopropanal => beta-Alanine. 3-Aminopropanal + NAD+ + H2O <=> beta-Alanine + NADH + H+ (R00904, EC 1.2.1.3). Catalysed by aldehyde dehydrogenase (NAD+): V6U71_07460, V6U71_09270, V6U71_09430, V6U71_16750.
* Pantetheine 4'-phosphate <=> Dephospho-CoA. Dephospho-CoA + H2O <=> Pantetheine 4'-phosphate + AMP (R03036, EC 3.6.1.9). Catalysed by nucleoside triphosphate diphosphatase: mazG (V6U71_09960).
* CoA + Apo-[acyl-carrier protein] => Acyl-carrier protein + Adenosine 3',5'-bisphosphate. CoA + Apo-[acyl-carrier protein] <=> Adenosine 3',5'-bisphosphate + Acyl-carrier protein (R01625, EC 2.7.8.7). Catalysed by holo-[acyl-carrier protein] synthase: acpS (V6U71_11775).
* Pyruvate => (S)-2-Acetolactate. (S)-2-Acetolactate + CO2 <=> 2 Pyruvate (R00226, EC 2.2.1.6). Catalysed by acetolactate synthase I/II/III large subunit: V6U71_00675, V6U71_03015, ilvB (V6U71_07025); acetolactate synthase I/III small subunit: ilvN (V6U71_07020).
* (S)-2-Acetolactate => (R)-2,3-Dihydroxy-3-methylbutanoate. (R)-2,3-Dihydroxy-3-methylbutanoate + NADP+ <=> (S)-2-Acetolactate + NADPH + H+ (R04439, EC 1.1.1.86). Catalysed by ketol-acid reductoisomerase: ilvC (V6U71_07015).
* (R)-2,3-Dihydroxy-3-methylbutanoate => 3-Methyl-2-oxobutanoic acid. (R)-2,3-Dihydroxy-3-methylbutanoate <=> 3-Methyl-2-oxobutanoic acid + H2O (R04441, EC 4.2.1.9). Catalysed by dihydroxy-acid dehydratase: ilvD (V6U71_08715).
* Pantetheine => Pantetheine 4'-phosphate. ATP + Pantetheine <=> ADP + Pantetheine 4'-phosphate (R02971, EC 2.7.1.33). Catalysed by type III pantothenate kinase: V6U71_10260.
* N-((R)-Pantothenoyl)-L-cysteine => (R)-4'-Phosphopantothenoyl-L-cysteine. ATP + N-((R)-Pantothenoyl)-L-cysteine <=> ADP + (R)-4'-Phosphopantothenoyl-L-cysteine (R04391, EC 2.7.1.33). Catalysed by type III pantothenate kinase: V6U71_10260.

Modules complete in this genome:
* Valine/isoleucine biosynthesis, pyruvate => valine / 2-oxobutanoate => isoleucine (M00019)
* Coenzyme A biosynthesis, pantothenate => CoA (M00120)
